O-Antigen nucleotide sugar biosynthesis - Amphibacillus xylanus
KEGG pathway axl00541
Organism: Amphibacillus xylanus (Prokaryotes > Bacteria > Bacilli > Amphibacillus)
The steps and any description are KEGG's general ones. This genome's genes are matched to them by orthology.
Class: Metabolism > Glycan biosynthesis and metabolism

Reactions:
UDP-N-acetyl-alpha-D-glucosamine => UDP-2-acetamido-4-dehydro-2,6-dideoxyglucose. UDP-N-acetyl-alpha-D-glucosamine <=> UDP-2-acetamido-4-dehydro-2,6-dideoxyglucose + H2O (R10266, EC 4.2.1.135). Catalysed by UDP-N-acetylglucosamine 4,6-dehydratase: AXY_20090.
UDP-glucose => UDP-glucuronate. UDP-glucose + H2O + 2 NAD+ <=> UDP-glucuronate + 2 NADH + 2 H+ (R00286, EC 1.1.1.22). Catalysed by UDPglucose 6-dehydrogenase: ugd (AXY_19740), ugd (AXY_19870).
UDP-N-acetyl-alpha-D-glucosamine <=> UDP-N-acetyl-D-mannosamine (R00420, EC 5.1.3.14). Catalysed by UDP-N-acetylglucosamine 2-epimerase (non-hydrolysing): mnaA (AXY_20190), mnaA (AXY_23320).
D-Glucose 1-phosphate <=> UDP-glucose. UTP + D-Glucose 1-phosphate <=> Diphosphate + UDP-glucose (R00289, EC 2.7.7.9). Catalysed by UTP--glucose-1-phosphate uridylyltransferase: gtaB (AXY_20100).
N-Acetyl-alpha-D-glucosamine 1-phosphate => UDP-N-acetyl-alpha-D-glucosamine. UTP + N-Acetyl-alpha-D-glucosamine 1-phosphate <=> Diphosphate + UDP-N-acetyl-alpha-D-glucosamine (R00416, EC 2.7.7.23). Catalysed by bifunctional UDP-N-acetylglucosamine pyrophosphorylase / glucosamine-1-phosphate N-acetyltransferase: glmU (AXY_00530).
